Streptomycin biosynthesis in unclassified Barnesiellaceae (metagenomic species pangenome msp_0702)
Subsystem of Gut microbiome atlas model msp_0702, a genome-scale metabolic model of unclassified Barnesiellaceae (metagenomic species pangenome msp_0702). It holds 8 reactions.
The model file names no subsystems; reactions are grouped by the subsystem or pathway that their identifiers have in BiGG, VMH, KEGG or MetaCyc, so a group may be only a fragment of its pathway.

- ATP + D-Glucose → ADP + D-glucose-6-phosphate in the cytosol. ATP:D-glucose 6-phosphotransferase (EC 2.7.1.1, 2.7.1.2), no gene assigned.
- D-glucose-6-phosphate ⇌ Inositol 3-phosphate in the cytosol. 1D-myo-inositol-3-phosphate lyase (isomerizing) (EC 5.5.1.4), no gene assigned.
- H2O + Inositol 3-phosphate → Phosphate + H+ + L-Inositol in the cytosol. 1D-myo-Inositol 3-phosphate phosphahydrolase (EC 3.1.3.25), no gene assigned.
- NADH + H+ + 2-Inosose → NAD + L-Inositol in the cytosol. myo-Inositol:NAD+ 2-oxidoreductase (EC 1.1.1.18), no gene assigned.
- Glucose-1-phosphate + TTP ⇌ PPi + dTDPglucose in the cytosol. dTTP:alpha-D-glucose-1-phosphate thymidylyltransferase (EC 2.7.7.24, 2.7.7.33), no gene assigned.
- dTDPglucose → H2O + dTDP-4-oxo-6-deoxy-D-glucose in the cytosol. dTDPglucose 4,6-hydro-lyase (EC 4.2.1.46), no gene assigned.
- dTDP-4-oxo-6-deoxy-D-glucose ⇌ dTDP-4-oxo-L-rhamnose in the cytosol. dTDP-4-dehydro-6-deoxy-D-glucose 3,5-epimerase (EC 5.1.3.13), no gene assigned.
- NADPH + H+ + dTDP-4-oxo-L-rhamnose → NADP + dTDP-rhamnose in the cytosol. dTDP-6-deoxy-L-mannose:NADP+ 4-oxidoreductase (EC 1.1.1.133), no gene assigned.